RNA processing > RNA modification > tRNA methylation
Lactuca sativa, MapMan bin assignment (PLAZA 5.0)

Identifier: 16.5.7
Parent bin: RNA processing > RNA modification
Child terms with annotated genes: RNA processing > RNA modification > tRNA methylation > TRM6-TRM61 tRNA adenosine-methyltransferase complex (2); RNA processing > RNA modification > tRNA methylation > tRNA guanosine-methyltransferase (TRM5) (2); RNA processing > RNA modification > tRNA methylation > tRNA guanosine-methyltransferase (TRM10) (1); RNA processing > RNA modification > tRNA methylation > tRNA adenosine-methyltransferase (TRM13) (1); RNA processing > RNA modification > tRNA methylation > tRNA cytidine-methyltransferase (TRM140) (2); RNA processing > RNA modification > tRNA methylation > TRM7-TRM732/TRM734 tRNA cytidine/guanosine-methyltransferase complex (3); RNA processing > RNA modification > tRNA methylation > TRM8-TRM82 tRNA guanosine-methyltransferase complex (2); RNA processing > RNA modification > tRNA methylation > TRM9-TRM112 tRNA uridine-methyltransferase complex (3); RNA processing > RNA modification > tRNA methylation > TRM11-TRM112 tRNA guanosine-methyltransferase complex (3); RNA processing > RNA modification > tRNA methylation > tRNA guanosine-methyltransferase (TRM1) (1); RNA processing > RNA modification > tRNA methylation > tRNA uridine-methyltransferase (TRM2) (2); RNA processing > RNA modification > tRNA methylation > tRNA guanosine-methyltransferase (TRM3) (1); RNA processing > RNA modification > tRNA methylation > tRNA cytidine-methyltransferase (TRM4) (1)

RNA processing > RNA modification > tRNA methylation > TRM6-TRM61 tRNA adenosine-methyltransferase complex (2):
Lsat_1_v5_gn_4_183181, Lsat_1_v5_gn_2_8681

RNA processing > RNA modification > tRNA methylation > tRNA guanosine-methyltransferase (TRM5) (2):
- Lsat_1_v5_gn_5_99861
- Lsat_1_v5_gn_7_105861

RNA processing > RNA modification > tRNA methylation > tRNA guanosine-methyltransferase (TRM10) (1):
Lsat_1_v5_gn_4_63901

RNA processing > RNA modification > tRNA methylation > tRNA adenosine-methyltransferase (TRM13) (1):
Lsat_1_v5_gn_8_167341

RNA processing > RNA modification > tRNA methylation > tRNA cytidine-methyltransferase (TRM140) (2):
Lsat_1_v5_gn_1_37201, Lsat_1_v5_gn_4_71781

RNA processing > RNA modification > tRNA methylation > TRM7-TRM732/TRM734 tRNA cytidine/guanosine-methyltransferase complex (3):
- Lsat_1_v5_gn_8_99960
- Lsat_1_v5_gn_3_100801
- Lsat_1_v5_gn_8_167321

RNA processing > RNA modification > tRNA methylation > TRM8-TRM82 tRNA guanosine-methyltransferase complex (2):
Lsat_1_v5_gn_5_41801, Lsat_1_v5_gn_8_56761

RNA processing > RNA modification > tRNA methylation > TRM9-TRM112 tRNA uridine-methyltransferase complex (3):
- Lsat_1_v5_gn_1_3980
- Lsat_1_v5_gn_2_108521
- Lsat_1_v5_gn_4_16040

RNA processing > RNA modification > tRNA methylation > TRM11-TRM112 tRNA guanosine-methyltransferase complex (3):
- Lsat_1_v5_gn_4_16040
- Lsat_1_v5_gn_9_117961
- Lsat_1_v5_gn_2_108521

RNA processing > RNA modification > tRNA methylation > tRNA guanosine-methyltransferase (TRM1) (1):
Lsat_1_v5_gn_2_89661

RNA processing > RNA modification > tRNA methylation > tRNA uridine-methyltransferase (TRM2) (2):
Lsat_1_v5_gn_1_36600, Lsat_1_v5_gn_6_46081

RNA processing > RNA modification > tRNA methylation > tRNA guanosine-methyltransferase (TRM3) (1):
Lsat_1_v5_gn_6_67000

RNA processing > RNA modification > tRNA methylation > tRNA cytidine-methyltransferase (TRM4) (1):
Lsat_1_v5_gn_5_45360
